S-adenosylmethioninamine biosynthesis in Rickenella mellea

Class: Amine and polyamine biosynthesis. Proteins placed by automatic annotation (unreviewed entries).

Other members. Genes: BD410DRAFT_896915 (A0A4Y7Q9R9)
